Pathway: Fructose and mannose metabolism - Dendroctonus ponderosae (mountain pine beetle)
KEGG pathway dpa00051
Organism: Dendroctonus ponderosae (mountain pine beetle) (Eukaryotes > Animals > Insects > Coleoptera)
Projected from a reference pathway through KEGG orthologs, so not all of it need apply to this organism.
Class: Metabolism > Carbohydrate metabolism

GDP-Man biosynthesis, Man => GDP-Man (module M01015, complete in this genome)
1) D-Mannose => D-Mannose 6-phosphate. ATP + D-Mannose <=> ADP + D-Mannose 6-phosphate (R01326, EC 2.7.1.1). Catalysed by hexokinase: 109537604, 109537615, 109537752.
2) D-Mannose 6-phosphate <=> D-Mannose 1-phosphate (R01818, EC 5.4.2.8). Catalysed by phosphomannomutase: 109541352.
3) D-Mannose 1-phosphate => GDP-mannose. GTP + D-Mannose 1-phosphate <=> Diphosphate + GDP-mannose (R00885, EC 2.7.7.13). Catalysed by mannose-1-phosphate guanylyltransferase: Gmppa (109533575), Gmppb (109534703).

GDP-L-Fuc biosynthesis, GDP-Man => GDP-L-Fuc (module M01016, complete in this genome)
1) GDP-mannose => GDP-4-dehydro-6-deoxy-D-mannose. GDP-mannose <=> GDP-4-dehydro-6-deoxy-D-mannose + H2O (R00888, EC 4.2.1.47). Catalysed by GDPmannose 4,6-dehydratase: Gmd (109534297).
2) GDP-4-dehydro-6-deoxy-D-mannose => GDP-L-fucose. GDP-L-fucose + NADP+ <=> GDP-4-dehydro-6-deoxy-D-mannose + NADPH + H+ (R05692, EC 1.1.1.271). Catalysed by GDP-L-fucose synthase: Gmer (109543033).

Further reactions
- D-Fructose 6-phosphate <=> D-Mannose 6-phosphate. D-Mannose 6-phosphate <=> D-Fructose 6-phosphate (R00772, EC 5.3.1.8). Catalysed by mannose-6-phosphate isomerase: Mpi (109540591).
- D-Fructose => D-Fructose 6-phosphate. ATP + D-Fructose <=> ADP + D-Fructose 6-phosphate (R00760, EC 2.7.1.1). Catalysed by hexokinase: 109537604, 109537615, 109537752.
- D-Fructose 6-phosphate => D-Fructose 1,6-bisphosphate. ATP + D-Fructose 6-phosphate <=> ADP + D-Fructose 1,6-bisphosphate (R00756, EC 2.7.1.11). Catalysed by 6-phosphofructokinase 1: 109534379, 125504694, 125504698.
- D-Fructose 1,6-bisphosphate => D-Fructose 6-phosphate. D-Fructose 1,6-bisphosphate + H2O <=> D-Fructose 6-phosphate + Orthophosphate (R00762, EC 3.1.3.11). Catalysed by fructose-1,6-bisphosphatase I: 109535429.
- D-Fructose 1,6-bisphosphate <=> D-Glyceraldehyde 3-phosphate. D-Fructose 1,6-bisphosphate <=> Glycerone phosphate + D-Glyceraldehyde 3-phosphate (R01068, EC 4.1.2.13). Catalysed by fructose-bisphosphate aldolase, class I: 109543746, 125504130.
- D-Glyceraldehyde 3-phosphate <=> Glycerone phosphate (R01015, EC 5.3.1.1). Catalysed by triosephosphate isomerase (TIM): Tpi (109535621).
- beta-D-Fructose 2,6-bisphosphate => D-Fructose 6-phosphate. beta-D-Fructose 2,6-bisphosphate + H2O <=> D-Fructose 6-phosphate + Orthophosphate (R00763, EC 3.1.3.46). Catalysed by 6-phosphofructo-2-kinase / fructose-2,6-biphosphatase 3: 109536718; 6-phosphofructo-2-kinase / fructose-2,6-biphosphatase 2: Pfrx (109542046).
- D-Fructose 1-phosphate <=> Glycerone phosphate + D-Glyceraldehyde (R02568, EC 4.1.2.13). Catalysed by fructose-bisphosphate aldolase, class I: 109543746, 125504130.
- beta-D-Fructose 2,6-bisphosphate => beta-D-Fructose 6-phosphate. beta-D-Fructose 2,6-bisphosphate + H2O <=> beta-D-Fructose 6-phosphate + Orthophosphate (R02731, EC 3.1.3.46). Catalysed by 6-phosphofructo-2-kinase / fructose-2,6-biphosphatase 3: 109536718.
- D-Sorbitol <=> D-Fructose. D-Sorbitol + NAD+ <=> D-Fructose + NADH + H+ (R00875, EC 1.1.1.14). Catalysed by L-iditol 2-dehydrogenase: 109534586.
- D-Sorbitol <=> alpha-D-Glucose. D-Sorbitol + NADP+ <=> alpha-D-Glucose + NADPH + H+ (R01787, EC 1.1.1.21). Catalysed by aldehyde reductase: 109533290, 109540158.
- L-Fuconate => 2-Dehydro-3-deoxy-L-fuconate. L-Fuconate <=> 2-Dehydro-3-deoxy-L-fuconate + H2O (R03688, EC 4.2.1.68). Catalysed by L-fuconate dehydratase: 109539630.

Modules complete in this genome
- GDP-L-Fuc biosynthesis, GDP-Man => GDP-L-Fuc (M01016)
- GDP-Man biosynthesis, Man => GDP-Man (M01015)
- GDP-Man biosynthesis, Fru-6P => GDP-Man (M01000)
